EMBL GEMs Corynebacterium urealyticum DSM 7109: Amino Acid Metabolism
Organism: Corynebacterium urealyticum DSM 7109
3 reactions and 3 genes.
The model file names no subsystems; reactions are grouped by the subsystem or pathway that their identifiers have in BiGG, VMH, KEGG or MetaCyc, so a group may be only a fragment of its pathway.

1. Pyridoxal-5-phosphate synthase (PLPS)
   Glyceraldehyde 3-phosphate + L-Glutamine + Alpha-D-Ribose 5-phosphate → L-Glutamate + H+ + 3 H2O + Phosphate + Pyridoxal 5'-phosphate  (cytosol)

2. Ornithine transacetylase (ORNTAC), EC 2.3.1.35
   N2-Acetyl-L-ornithine + L-Glutamate ⇌ N-Acetyl-L-glutamate + Ornithine  (cytosol)
   Genes: CKV82_RS09655 or argJ

3. PUTA3, EC 1.2.1.88
   L-Glutamate 5-semialdehyde + H2O + NAD+ → L-Glutamate + 2 H+ + NADH  (cytosol)
   Genes: WP_012360750.1